Biotin biosynthesis in Mesorhizobium neociceri

Class: Cofactor biosynthesis. Proteins placed by automatic annotation (unreviewed entries).

Sub-pathway: 7,8-diaminononanoate from 8-amino-7-oxononanoate (SAM route)
Step 1 of 1: adenosylmethionine--8-amino-7-oxononanoate transaminase (EC 2.6.1.62). Genes: bioA (H0241_19245, A0A838B7G4)
  (8S)-8-amino-7-oxononanoate + S-adenosyl-L-methionine = S-adenosyl-4-methylsulfanyl-2-oxobutanoate + (7R,8S)-7,8-diammoniononanoate [RHEA:16861]

Sub-pathway: biotin from 7,8-diaminononanoate
Step 1 of 2: dethiobiotin synthase (EC 6.3.3.3). Genes: bioD (H0241_19240, A0A838B9N3)
  (7R,8S)-7,8-diammoniononanoate + CO2 + ATP = (4R,5S)-dethiobiotin + ADP + phosphate + 3 H(+) [RHEA:15805]
  (7R,8S)-8-amino-7-(carboxyamino)nonanoate + ATP = (4R,5S)-dethiobiotin + ADP + phosphate + H(+) [RHEA:63684]
Step 2 of 2: biotin synthase (EC 2.8.1.6). Genes: bioB (H0241_19230, A0A838B8B4)
  (4R,5S)-dethiobiotin + (sulfur carrier)-SH + 2 reduced [2Fe-2S]-[ferredoxin] + 2 S-adenosyl-L-methionine = (sulfur carrier)-H + biotin + 2 5'-deoxyadenosine + 2 L-methionine + 2 oxidized [2Fe-2S]-[ferredoxin] [RHEA:22060]

Not placed at a step:
Member. Genes: bioZ (H0241_19250, A0A838B6Y9)
  glutaryl-CoA + malonyl-[ACP] + H(+) = 3-oxo-6-carboxyhexanoyl-[ACP] + CO2 + CoA [RHEA:67904]
  malonyl-[ACP] + an acyl-CoA + H(+) = a 3-oxoacyl-[ACP] + CO2 + CoA [RHEA:44448]
